Photosynthesis > photorespiration > aminotransferase activities > serine-glyoxylate transaminase
Triticum turgidum, MapMan bin assignment (PLAZA 5.0)

Identifier: 1.3.3.2
Parent bin: Photosynthesis > photorespiration > aminotransferase activities

Genes assigned to this bin (1):
- TRITD7Bv1G070330
